Gut microbiome atlas model msp_0612: Thiamine metabolism
Organism: unclassified Oscillospiraceae (metagenomic species pangenome msp_0612)
11 reactions.
The model file names no subsystems; reactions are grouped by the subsystem or pathway that their identifiers have in BiGG, VMH, KEGG or MetaCyc, so a group may be only a fragment of its pathway.

1. 1-Deoxy-D-xylulose-5-phosphate pyruvate-lyase (carboxylating) (rxn03909), EC 2.2.1.7
   Pyruvate + H+ + Glyceraldehyde3-phosphate => CO2 + 1-deoxy-D-xylulose5-phosphate  (cytosol)

2. L-cysteine:[ThiI] sulfurtransferase (rxn07292), EC 2.8.1.7
   L-Cysteine + C15811 <=> L-Alanine + C15812  (cytosol)

3. Thiamin diphosphate phosphohydrolase (rxn00436), EC 3.6.1.15
   H2O + TPP => Phosphate + H+ + Thiamine phosphate  (cytosol)

4. thiamin phosphatase, extracellular (rxn01539), EC 3.1.3.-, 3.1.3.2
   H2O + Thiamine phosphate => Phosphate + H+ + Thiamin  (cytosol)

5. ATP:thiamin pyrophosphotransferase (rxn00440), EC 2.7.6.2
   ATP + Thiamin => AMP + TPP  (cytosol)

6. ATP:thiamin pyrophosphotransferase (rxn00437), EC 2.7.4.15, 2.7.6.2
   ATP + TPP <=> ADP + Thiamin triphosphate  (cytosol)

7. Thiamin hydrolase (rxn01537), EC 3.5.99.2
   H2O + Thiamin => H+ + Toxopyrimidine + 4-Methyl-5--2-hydroxyethyl-thiazole  (cytosol)

8. ATP:4-amino-5-hydroxymethyl-2-methylpyrimidine 5-phosphotransferase (rxn02484), EC 2.7.1.49
   ATP + Toxopyrimidine => ADP + 4-Amino-5-phosphomethyl-2-methylpyrimidine  (cytosol)

9. ATP:4-amino-2-methyl-5-phosphomethylpyrimidine phosphotransferase (rxn03108), EC 2.7.4.7
   ATP + 4-Amino-5-phosphomethyl-2-methylpyrimidine <=> ADP + 4-Amino-2-methyl-5-diphosphomethylpyrimidine  (cytosol)

10. 2-Methyl-4-amino-5-hydroxymethylpyrimidine-diphosphate:4-methyl-5- (rxn02305), EC 2.5.1.3
   H+ + 4-Methyl-5--2-phosphoethyl-thiazole + 4-Amino-2-methyl-5-diphosphomethylpyrimidine <=> PPi + Thiamine phosphate  (cytosol)

11. ATP:4-methyl-5-(2-hydroxyethyl)-thiazole 2-phosphotransferase (rxn03075), EC 2.7.1.50
   ATP + 4-Methyl-5--2-hydroxyethyl-thiazole => ADP + 4-Methyl-5--2-phosphoethyl-thiazole  (cytosol)